Sulfur relay system - Nitrosopumilus sp. K4
KEGG pathway nip04122
Organism: Nitrosopumilus sp. K4 (Prokaryotes > Archaea > Nitrososphaerota > Nitrosopumilus)
Derived from the reference map by orthology, which does not show that the pathway is active here.
Class: Genetic Information Processing > Folding, sorting and degradation

Interactions and regulation (reference wiring, genes placed by orthology)
- NsoK4_07060 [iscS] activates NsoK4_05015 [TST]/NsoK4_06205 [TST]/NsoK4_09920 [TST].
- NsoK4_07060 [iscS] activates NsoK4_05055 [tusA].
- NsoK4_07060 [iscS] activates NsoK4_00360 [moeB].

Genes
- NsoK4_07060: cysteine desulfurase [K04487; EC 2.8.1.7]
- NsoK4_05015: sulfurtransferase [K01011; EC 2.8.1.1, 2.8.1.2]
- NsoK4_06205: sulfurtransferase [K01011; EC 2.8.1.1, 2.8.1.2]
- NsoK4_09920: sulfurtransferase [K01011; EC 2.8.1.1, 2.8.1.2]
- NsoK4_05055: sulfurtransferase TusA family protein [K04085; EC 2.8.1.-]
- NsoK4_00360: ThiF family adenylyltransferase [K21029; EC 2.7.7.80]
